Biosynthesis of unsaturated fatty acids in Kluyveromyces marxianus
Subsystem of ecModel (Yeast-Species-GEMs, ec_Kluyveromyces_marxianus_GEM), a genome-scale metabolic model of Kluyveromyces marxianus. It holds 90 reactions and 10 genes.

1. acetyl-CoA C-acyltransferase (palmitoyl-CoA), EC 2.3.1.16
   3-oxooctadecanoyl-CoA + CoA -> acetyl-CoA + palmitoyl-CoA  (peroxisome)
   Genes: POT1

2. acyl-CoA oxidase (hexadecanoyl-CoA), EC 1.3.3.6
   oxygen + palmitoyl-CoA -> hexadec-2-enoyl-CoA + hydrogen peroxide  (peroxisome)
   Genes: POX1

3. peroxisomal acyl-CoA thioesterase, EC 3.1.2.2
   H2O + palmitoyl-CoA -> CoA + H+ + palmitate  (peroxisome)
   Genes: TES1

4. acetyl-CoA C-acyltransferase (tetracosanoyl-CoA), EC 2.3.1.16
   3-oxohexacosanoyl-CoA + CoA -> acetyl-CoA + tetracosanoyl-CoA  (peroxisome)
   Genes: POT1

5. acyl-CoA oxidase (tetracosanoyl-CoA), EC 1.3.3.6
   oxygen + tetracosanoyl-CoA -> hydrogen peroxide + trans-tetracos-2-enoyl-CoA  (peroxisome)
   Genes: POX1

6. acetyl-CoA C-acyltransferase (myristoyl-CoA), EC 2.3.1.16
   3-oxopalmitoyl-CoA + CoA -> acetyl-CoA + myristoyl-CoA  (peroxisome)
   Genes: POT1

7. acyl-CoA oxidase (tetradecanoyl-CoA), EC 1.3.3.6
   myristoyl-CoA + oxygen -> hydrogen peroxide + trans-tetradec-2-enoyl-CoA  (peroxisome)
   Genes: POX1

8. peroxisomal acyl-CoA thioesterase, EC 3.1.2.2
   H2O + myristoyl-CoA -> CoA + H+ + myristate  (peroxisome)
   Genes: TES1

9. acetyl-CoA C-acyltransferase (lauroyl-CoA), EC 2.3.1.16
   3-oxotetradecanoyl-CoA + CoA -> acetyl-CoA + lauroyl-CoA  (peroxisome)
   Genes: POT1

10. acyl-CoA oxidase (dodecanoyl-CoA), EC 1.3.3.6
   lauroyl-CoA + oxygen -> hydrogen peroxide + trans-dodec-2-enoyl-CoA  (peroxisome)
   Genes: POX1

11. peroxisomal acyl-CoA thioesterase, EC 3.1.2.2
   H2O + lauroyl-CoA -> CoA + H+ + laurate  (peroxisome)
   Genes: TES1

12. acetyl-CoA C-acyltransferase (octanoyl-CoA), EC 2.3.1.16
   3-oxodecanoyl-CoA + CoA -> acetyl-CoA + octanoyl-CoA  (peroxisome)
   Genes: POT1

13. peroxisomal acyl-CoA thioesterase, EC 3.1.2.2
   H2O + octanoyl-CoA -> CoA + H+ + octanoate  (peroxisome)
   Genes: TES1

14. acyl-CoA oxidase (octanoyl-CoA), EC 1.3.3.6
   octanoyl-CoA + oxygen -> hydrogen peroxide + trans-oct-2-enoyl-CoA  (peroxisome)
   Genes: POX1

15. acetyl-CoA C-acyltransferase (decanoyl-CoA), EC 2.3.1.16
   3-oxolauroyl-CoA + CoA -> acetyl-CoA + decanoyl-CoA  (peroxisome)
   Genes: POT1

16. acyl-CoA oxidase (decanoyl-CoA), EC 1.3.3.6
   decanoyl-CoA + oxygen -> hydrogen peroxide + trans-dec-2-enoyl-CoA  (peroxisome)
   Genes: POX1

17. peroxisomal acyl-CoA thioesterase, EC 3.1.2.2
   decanoyl-CoA + H2O -> CoA + decanoate + H+  (peroxisome)
   Genes: TES1

18. acyl-CoA oxidase (hexacosanoyl-CoA), EC 1.3.3.6
   hexacosanoyl-CoA + oxygen -> hydrogen peroxide + trans-hexacos-2-enoyl-CoA  (peroxisome)
   Genes: POX1

19. 3-oxoacyl-ACP reductase (3-hydroxybutanoyl-ACP), EC 1.1.1.100
   H+ + NADPH + acetoacetyl-ACP -> NADP(+) + 3-hydroxybutanoyl-ACP  (mitochondrion)
   Genes: OAR1

20. 3-oxoacyl-ACP reductase (3-hydroxyhexanoyl-ACP), EC 1.1.1.100
   H+ + NADPH + 3-oxo-hexanoyl-ACP -> NADP(+) + 3-hydroxyhexanoyl-ACP  (mitochondrion)
   Genes: OAR1

21. 3-oxoacyl-ACP reductase (3-hydroxyoctanoyl-ACP), EC 1.1.1.100
   H+ + NADPH + 3-oxo-octanoyl-ACP -> NADP(+) + 3-hydroxyoctanoyl-ACP  (mitochondrion)
   Genes: OAR1

22. peroxisomal acyl-CoA thioesterase (16:1), EC 3.1.2.2
   H2O + palmitoleoyl-CoA(4-) -> CoA + H+ + palmitoleate  (peroxisome)
   Genes: TES1

23. peroxisomal acyl-CoA thioesterase (18:1), EC 3.1.2.2
   H2O + oleoyl-CoA -> CoA + H+ + oleate  (peroxisome)
   Genes: TES1

24. acyl-CoA oxidase (palmitoleoyl-CoA), EC 1.3.3.6
   oxygen + palmitoleoyl-CoA(4-) -> hydrogen peroxide + trans-2,cis-9-hexadecadienoyl-CoA  (peroxisome)
   Genes: POX1

25. acyl-CoA oxidase (oleoyl-CoA), EC 1.3.3.6
   oleoyl-CoA + oxygen -> hydrogen peroxide + trans-2,cis-9-octadecadienoyl-CoA  (peroxisome)
   Genes: POX1

26. acetyl-CoA C-acyltransferase (acetyl-CoA), EC 2.3.1.16
   CoA + acetoacetyl-CoA -> 2 acetyl-CoA  (peroxisome)
   Genes: POT1

27. acetyl-CoA C-acyltransferase (butanoyl-CoA), EC 2.3.1.16
   CoA + 3-oxohexanoyl-CoA -> acetyl-CoA + butanoyl-CoA  (peroxisome)
   Genes: POT1

28. peroxisomal acyl-CoA thioesterase (4:0), EC 3.1.2.2
   H2O + butanoyl-CoA -> CoA + H+ + butyrate  (peroxisome)
   Genes: TES1

29. acyl-CoA oxidase (butanoyl-CoA), EC 1.3.3.6
   oxygen + butanoyl-CoA -> hydrogen peroxide + but-2-enoyl-CoA  (peroxisome)
   Genes: POX1

30. acetyl-CoA C-acyltransferase (hexanoyl-CoA), EC 2.3.1.16
   CoA + 3-oxooctanoyl-CoA -> acetyl-CoA + hexanoyl-CoA  (peroxisome)
   Genes: POT1

31. peroxisomal acyl-CoA thioesterase (6:0), EC 3.1.2.2
   H2O + hexanoyl-CoA -> CoA + H+ + hexanoate  (peroxisome)
   Genes: TES1

32. acyl-CoA oxidase (hexanoyl-CoA), EC 1.3.3.6
   oxygen + hexanoyl-CoA -> hydrogen peroxide + trans-hex-2-enoyl-CoA  (peroxisome)
   Genes: POX1

33. acetyl-CoA C-acyltransferase (stearoyl-CoA), EC 2.3.1.16
   CoA + 3-oxoicosanoyl-CoA -> acetyl-CoA + stearoyl-CoA  (peroxisome)
   Genes: POT1

34. acyl-CoA oxidase (octadecanoyl-CoA), EC 1.3.3.6
   oxygen + stearoyl-CoA -> hydrogen peroxide + trans-octadec-2-enoyl-CoA  (peroxisome)
   Genes: POX1

35. peroxisomal acyl-CoA thioesterase, EC 3.1.2.2
   H2O + stearoyl-CoA -> CoA + H+ + stearate  (peroxisome)
   Genes: TES1

36. acetyl-CoA C-acyltransferase (icosanoyl-CoA), EC 2.3.1.16
   CoA + 3-oxodocosanoyl-CoA -> acetyl-CoA + icosanoyl-CoA  (peroxisome)
   Genes: POT1

37. acyl-CoA oxidase (icosanoyl-CoA), EC 1.3.3.6
   oxygen + icosanoyl-CoA -> hydrogen peroxide + trans-icos-2-enoyl-CoA  (peroxisome)
   Genes: POX1

38. acetyl-CoA C-acyltransferase (docosanoyl-CoA), EC 2.3.1.16
   CoA + 3-oxotetracosanoyl-CoA -> acetyl-CoA + docosanoyl-CoA  (peroxisome)
   Genes: POT1

39. acyl-CoA oxidase (docosanoyl-CoA), EC 1.3.3.6
   oxygen + docosanoyl-CoA -> hydrogen peroxide + trans-docos-2-enoyl-CoA  (peroxisome)
   Genes: POX1

40. acetyl-CoA C-acyltransferase (cis-tetradec-7-enoyl-CoA), EC 2.3.1.16
   CoA + 3-oxo-cis-hexadec-9-enoyl-CoA -> acetyl-CoA + cis-tetradec-7-enoyl-CoA  (peroxisome)
   Genes: POT1

41. acyl-CoA oxidase (cis-tetradec-7-enoyl-CoA), EC 1.3.3.6
   oxygen + cis-tetradec-7-enoyl-CoA -> hydrogen peroxide + trans-2,cis-7-tetradecadienoyl-CoA  (peroxisome)
   Genes: POX1

42. acetyl-CoA C-acyltransferase (cis-dodec-5-enoyl-CoA), EC 2.3.1.16
   CoA + 3-oxo-cis-tetradec-7-enoyl-CoA -> acetyl-CoA + cis-dodec-5-enoyl-CoA  (peroxisome)
   Genes: POT1

43. acyl-CoA oxidase (cis-dodec-5-enoyl-CoA), EC 1.3.3.6
   oxygen + cis-dodec-5-enoyl-CoA -> hydrogen peroxide + trans-2,cis-5-dodecadienoyl-CoA  (peroxisome)
   Genes: POX1

44. acetyl-CoA C-acyltransferase (cis-dec-3-enoyl-CoA), EC 2.3.1.16
   CoA + 3-oxo-cis-dodec-5-enoyl-CoA -> acetyl-CoA + cis-dec-3-enoyl-CoA  (peroxisome)
   Genes: POT1

45. acetyl-CoA C-acyltransferase (cis-hexadec-7-enoyl-CoA), EC 2.3.1.16
   CoA + 3-oxo-cis-octadec-9-enoyl-CoA -> acetyl-CoA + cis-hexadec-7-enoyl-CoA  (peroxisome)
   Genes: POT1

46. acyl-CoA oxidase (cis-hexadec-7-enoyl-CoA), EC 1.3.3.6
   oxygen + cis-hexadec-7-enoyl-CoA -> hydrogen peroxide + trans-2,cis-7-hexadecadienoyl-CoA  (peroxisome)
   Genes: POX1

47. acetyl-CoA C-acyltransferase (cis-tetradec-5-enoyl-CoA), EC 2.3.1.16
   CoA + 3-oxo-cis-hexadec-7-enoyl-CoA -> acetyl-CoA + cis-tetradec-5-enoyl-CoA  (peroxisome)
   Genes: POT1

48. acyl-CoA oxidase (cis-tetradec-5-enoyl-CoA), EC 1.3.3.6
   oxygen + cis-tetradec-5-enoyl-CoA -> hydrogen peroxide + trans-2,cis-5-tetradecadienoyl-CoA  (peroxisome)
   Genes: POX1

49. acetyl-CoA C-acyltransferase (cis-dodec-3-enoyl-CoA), EC 2.3.1.16
   CoA + 3-oxo-cis-tetradec-5-enoyl-CoA -> acetyl-CoA + cis-dodec-3-enoyl-CoA  (peroxisome)
   Genes: POT1

50. B-ketoacyl-CoA reductase ((S)-3-hydroxytetradecanoyl-CoA) (No1)
   H+ [endoplasmic reticulum membrane] + 3-oxotetradecanoyl-CoA [endoplasmic reticulum membrane] + NADPH [endoplasmic reticulum membrane] + 7.5689e-05 prot_W0T7P9 [cytoplasm] -> NADP(+) [endoplasmic reticulum membrane] + (S)-3-hydroxytetradecanoyl-CoA [endoplasmic reticulum membrane]
   Genes: IFA38

51. B-hydroxyacyl-CoA dehydratase (trans-tetradec-2-enoyl-CoA) (No1)
   (S)-3-hydroxytetradecanoyl-CoA [endoplasmic reticulum membrane] + 1.382e-10 prot_W0T8S9 [cytoplasm] -> H2O [endoplasmic reticulum membrane] + trans-tetradec-2-enoyl-CoA [endoplasmic reticulum membrane]
   Genes: PHS1

52. trans-2-enoyl-CoA reductase (n-C14:0CoA), EC 1.3.1.93
   H+ + NADPH + trans-tetradec-2-enoyl-CoA -> myristoyl-CoA + NADP(+)  (endoplasmic reticulum membrane)
   Genes: TSC13

53. B-hydroxyacyl-CoA dehydratase (trans-tetradec-2-enoyl-CoA) (reversible) (No1)
   H2O [endoplasmic reticulum membrane] + trans-tetradec-2-enoyl-CoA [endoplasmic reticulum membrane] + 1.382e-10 prot_W0T8S9 [cytoplasm] -> (S)-3-hydroxytetradecanoyl-CoA [endoplasmic reticulum membrane]
   Genes: PHS1

54. B-ketoacyl-CoA reductase ((S)-3-hydroxypalmitoyl-CoA) (No1)
   H+ [endoplasmic reticulum membrane] + 3-oxopalmitoyl-CoA [endoplasmic reticulum membrane] + NADPH [endoplasmic reticulum membrane] + 7.5689e-05 prot_W0T7P9 [cytoplasm] -> NADP(+) [endoplasmic reticulum membrane] + (S)-3-hydroxypalmitoyl-CoA [endoplasmic reticulum membrane]
   Genes: IFA38

55. B-hydroxyacyl-CoA dehydratase (trans-hexadec-2-enoyl-CoA) (No1)
   (S)-3-hydroxypalmitoyl-CoA [endoplasmic reticulum membrane] + 1.382e-10 prot_W0T8S9 [cytoplasm] -> H2O [endoplasmic reticulum membrane] + trans-hexadec-2-enoyl-CoA [endoplasmic reticulum membrane]
   Genes: PHS1

56. trans-2-enoyl-CoA reductase (n-C16:0CoA), EC 1.3.1.93
   H+ + NADPH + trans-hexadec-2-enoyl-CoA -> palmitoyl-CoA + NADP(+)  (endoplasmic reticulum membrane)
   Genes: TSC13

57. elongase II (3-oxooctadecanoyl-CoA) (No1)
   malonyl-CoA [endoplasmic reticulum membrane] + H+ [endoplasmic reticulum membrane] + palmitoyl-CoA [endoplasmic reticulum membrane] + 0.00010288 prot_W0T4N5 [cytoplasm] -> CO2 [endoplasmic reticulum membrane] + CoA [endoplasmic reticulum membrane] + 3-oxooctadecanoyl-CoA [endoplasmic reticulum membrane]
   Genes: ELO2

58. B-ketoacyl-CoA reductase (3-hydroxyoctadecanoyl-CoA) (No1)
   H+ [endoplasmic reticulum membrane] + 3-oxooctadecanoyl-CoA [endoplasmic reticulum membrane] + NADPH [endoplasmic reticulum membrane] + 7.5689e-05 prot_W0T7P9 [cytoplasm] -> NADP(+) [endoplasmic reticulum membrane] + 3-hydroxyoctadecanoyl-CoA [endoplasmic reticulum membrane]
   Genes: IFA38

59. B-hydroxyacyl-CoA dehydratase (trans-octadec-2-enoyl-CoA) (No1)
   3-hydroxyoctadecanoyl-CoA [endoplasmic reticulum membrane] + 1.382e-10 prot_W0T8S9 [cytoplasm] -> H2O [endoplasmic reticulum membrane] + trans-octadec-2-enoyl-CoA [endoplasmic reticulum membrane]
   Genes: PHS1

60. trans-2-enoyl-CoA reductase (n-C18:0CoA), EC 1.3.1.93
   H+ + NADPH + trans-octadec-2-enoyl-CoA -> stearoyl-CoA + NADP(+)  (endoplasmic reticulum membrane)
   Genes: TSC13

61. elongase II or III (3-oxoicosanoyl-CoA) (arm)
   malonyl-CoA + H+ + stearoyl-CoA -> pmet_r_2157  (endoplasmic reticulum membrane)
   Genes: ELO2 or ELO3

62. elongase II or III (3-oxoicosanoyl-CoA) (No1)
   0.00010288 prot_W0T4N5 [cytoplasm] + pmet_r_2157 [endoplasmic reticulum membrane] -> CO2 [endoplasmic reticulum membrane] + CoA [endoplasmic reticulum membrane] + 3-oxoicosanoyl-CoA [endoplasmic reticulum membrane]
   Genes: ELO2

63. B-ketoacyl-CoA reductase (3-hydroxyicosanoyl-CoA) (No1)
   H+ [endoplasmic reticulum membrane] + 3-oxoicosanoyl-CoA [endoplasmic reticulum membrane] + NADPH [endoplasmic reticulum membrane] + 7.5689e-05 prot_W0T7P9 [cytoplasm] -> NADP(+) [endoplasmic reticulum membrane] + 3-hydroxyicosanoyl-CoA [endoplasmic reticulum membrane]
   Genes: IFA38

64. B-hydroxyacyl-CoA dehydratase (trans-icos-2-enoyl-CoA) (No1)
   3-hydroxyicosanoyl-CoA [endoplasmic reticulum membrane] + 1.382e-10 prot_W0T8S9 [cytoplasm] -> H2O [endoplasmic reticulum membrane] + trans-icos-2-enoyl-CoA [endoplasmic reticulum membrane]
   Genes: PHS1

65. trans-2-enoyl-CoA reductase (n-C20:0CoA), EC 1.3.1.93
   H+ + NADPH + trans-icos-2-enoyl-CoA -> icosanoyl-CoA + NADP(+)  (endoplasmic reticulum membrane)
   Genes: TSC13

66. elongase II or III (3-oxodocosanoyl-CoA) (arm)
   malonyl-CoA + H+ + icosanoyl-CoA -> pmet_r_2158  (endoplasmic reticulum membrane)
   Genes: ELO2 or ELO3

67. elongase II or III (3-oxodocosanoyl-CoA) (No1)
   0.00010288 prot_W0T4N5 [cytoplasm] + pmet_r_2158 [endoplasmic reticulum membrane] -> CO2 [endoplasmic reticulum membrane] + CoA [endoplasmic reticulum membrane] + 3-oxodocosanoyl-CoA [endoplasmic reticulum membrane]
   Genes: ELO2

68. B-ketoacyl-CoA reductase (3-hydroxydocosanoyl-CoA) (No1)
   H+ [endoplasmic reticulum membrane] + 3-oxodocosanoyl-CoA [endoplasmic reticulum membrane] + NADPH [endoplasmic reticulum membrane] + 7.5689e-05 prot_W0T7P9 [cytoplasm] -> NADP(+) [endoplasmic reticulum membrane] + 3-hydroxydocosanoyl-CoA [endoplasmic reticulum membrane]
   Genes: IFA38

69. B-hydroxyacyl-CoA dehydratase (trans-docos-2-enoyl-CoA) (No1)
   3-hydroxydocosanoyl-CoA [endoplasmic reticulum membrane] + 1.382e-10 prot_W0T8S9 [cytoplasm] -> H2O [endoplasmic reticulum membrane] + trans-docos-2-enoyl-CoA [endoplasmic reticulum membrane]
   Genes: PHS1

70. trans-2-enoyl-CoA reductase (n-C22:0CoA), EC 1.3.1.93
   H+ + NADPH + trans-docos-2-enoyl-CoA -> docosanoyl-CoA + NADP(+)  (endoplasmic reticulum membrane)
   Genes: TSC13

71. elongase II or III (3-oxotetracosanoyl-CoA) (arm)
   malonyl-CoA + H+ + docosanoyl-CoA -> pmet_r_2159  (endoplasmic reticulum membrane)
   Genes: ELO2 or ELO3

72. elongase II or III (3-oxotetracosanoyl-CoA) (No1)
   0.00010288 prot_W0T4N5 [cytoplasm] + pmet_r_2159 [endoplasmic reticulum membrane] -> CO2 [endoplasmic reticulum membrane] + CoA [endoplasmic reticulum membrane] + 3-oxotetracosanoyl-CoA [endoplasmic reticulum membrane]
   Genes: ELO2

73. B-ketoacyl-CoA reductase (3-hydroxytetracosanoyl-CoA) (No1)
   H+ [endoplasmic reticulum membrane] + 3-oxotetracosanoyl-CoA [endoplasmic reticulum membrane] + NADPH [endoplasmic reticulum membrane] + 7.5689e-05 prot_W0T7P9 [cytoplasm] -> NADP(+) [endoplasmic reticulum membrane] + 3-hydroxytetracosanoyl-CoA [endoplasmic reticulum membrane]
   Genes: IFA38

74. B-hydroxyacyl-CoA dehydratase (trans-tetracos-2-enoyl-CoA) (No1)
   3-hydroxytetracosanoyl-CoA [endoplasmic reticulum membrane] + 1.382e-10 prot_W0T8S9 [cytoplasm] -> H2O [endoplasmic reticulum membrane] + trans-tetracos-2-enoyl-CoA [endoplasmic reticulum membrane]
   Genes: PHS1

75. trans-2-enoyl-CoA reductase (n-C24:0CoA), EC 1.3.1.93
   H+ + NADPH + trans-tetracos-2-enoyl-CoA -> tetracosanoyl-CoA + NADP(+)  (endoplasmic reticulum membrane)
   Genes: TSC13

76. elongase III (3-oxohexacosanoyl-CoA) (No1)
   malonyl-CoA [endoplasmic reticulum membrane] + H+ [endoplasmic reticulum membrane] + tetracosanoyl-CoA [endoplasmic reticulum membrane] + 0.00010288 prot_W0TBZ3 [cytoplasm] -> CO2 [endoplasmic reticulum membrane] + CoA [endoplasmic reticulum membrane] + 3-oxohexacosanoyl-CoA [endoplasmic reticulum membrane]
   Genes: ELO3

77. B-ketoacyl-CoA reductase ((S)-3-hydroxyhexacosanoyl-CoA) (No1)
   H+ [endoplasmic reticulum membrane] + 3-oxohexacosanoyl-CoA [endoplasmic reticulum membrane] + NADPH [endoplasmic reticulum membrane] + 7.5689e-05 prot_W0T7P9 [cytoplasm] -> NADP(+) [endoplasmic reticulum membrane] + (S)-3-hydroxyhexacosanoyl-CoA [endoplasmic reticulum membrane]
   Genes: IFA38

78. B-hydroxyacyl-CoA dehydratase (trans-hexacos-2-enoyl-CoA) (No1)
   (S)-3-hydroxyhexacosanoyl-CoA [endoplasmic reticulum membrane] + 1.382e-10 prot_W0T8S9 [cytoplasm] -> H2O [endoplasmic reticulum membrane] + trans-hexacos-2-enoyl-CoA [endoplasmic reticulum membrane]
   Genes: PHS1

79. trans-2-enoyl-CoA reductase (n-C26:0CoA), EC 1.3.1.93
   H+ + NADPH + trans-hexacos-2-enoyl-CoA -> NADP(+) + hexacosanoyl-CoA  (endoplasmic reticulum membrane)
   Genes: TSC13

80. B-hydroxyacyl-CoA dehydratase (trans-hexacos-2-enoyl-CoA) (reversible) (No1)
   H2O [endoplasmic reticulum membrane] + trans-hexacos-2-enoyl-CoA [endoplasmic reticulum membrane] + 1.382e-10 prot_W0T8S9 [cytoplasm] -> (S)-3-hydroxyhexacosanoyl-CoA [endoplasmic reticulum membrane]
   Genes: PHS1

81. B-hydroxyacyl-CoA dehydratase (trans-tetracos-2-enoyl-CoA) (reversible) (No1)
   H2O [endoplasmic reticulum membrane] + trans-tetracos-2-enoyl-CoA [endoplasmic reticulum membrane] + 1.382e-10 prot_W0T8S9 [cytoplasm] -> 3-hydroxytetracosanoyl-CoA [endoplasmic reticulum membrane]
   Genes: PHS1

82. elongase II or III (3-oxotetracosanoyl-CoA) (No2)
   0.00010288 prot_W0TBZ3 [cytoplasm] + pmet_r_2159 [endoplasmic reticulum membrane] -> CO2 [endoplasmic reticulum membrane] + CoA [endoplasmic reticulum membrane] + 3-oxotetracosanoyl-CoA [endoplasmic reticulum membrane]
   Genes: ELO3

83. B-hydroxyacyl-CoA dehydratase (trans-docos-2-enoyl-CoA) (reversible) (No1)
   H2O [endoplasmic reticulum membrane] + trans-docos-2-enoyl-CoA [endoplasmic reticulum membrane] + 1.382e-10 prot_W0T8S9 [cytoplasm] -> 3-hydroxydocosanoyl-CoA [endoplasmic reticulum membrane]
   Genes: PHS1

84. elongase II or III (3-oxodocosanoyl-CoA) (No2)
   0.00010288 prot_W0TBZ3 [cytoplasm] + pmet_r_2158 [endoplasmic reticulum membrane] -> CO2 [endoplasmic reticulum membrane] + CoA [endoplasmic reticulum membrane] + 3-oxodocosanoyl-CoA [endoplasmic reticulum membrane]
   Genes: ELO3

85. B-hydroxyacyl-CoA dehydratase (trans-icos-2-enoyl-CoA) (reversible) (No1)
   H2O [endoplasmic reticulum membrane] + trans-icos-2-enoyl-CoA [endoplasmic reticulum membrane] + 1.382e-10 prot_W0T8S9 [cytoplasm] -> 3-hydroxyicosanoyl-CoA [endoplasmic reticulum membrane]
   Genes: PHS1

86. elongase II or III (3-oxoicosanoyl-CoA) (No2)
   pmet_r_2157 [endoplasmic reticulum membrane] + 0.00010288 prot_W0TBZ3 [cytoplasm] -> CO2 [endoplasmic reticulum membrane] + CoA [endoplasmic reticulum membrane] + 3-oxoicosanoyl-CoA [endoplasmic reticulum membrane]
   Genes: ELO3

87. stearoyl-CoA desaturase (n-C18:0CoA -> n-C18:1CoA), ER membrane (No1)
   H+ [endoplasmic reticulum membrane] + stearoyl-CoA [endoplasmic reticulum membrane] + oxygen [endoplasmic reticulum membrane] + NADH [endoplasmic reticulum membrane] + 0.00079365 prot_W0T4Z7 [cytoplasm] -> 2 H2O [endoplasmic reticulum membrane] + NAD [endoplasmic reticulum membrane] + oleoyl-CoA [endoplasmic reticulum membrane]
   Genes: OLE1

88. B-hydroxyacyl-CoA dehydratase (trans-octadec-2-enoyl-CoA) (reversible) (No1)
   H2O [endoplasmic reticulum membrane] + trans-octadec-2-enoyl-CoA [endoplasmic reticulum membrane] + 1.382e-10 prot_W0T8S9 [cytoplasm] -> 3-hydroxyoctadecanoyl-CoA [endoplasmic reticulum membrane]
   Genes: PHS1

89. palmitoyl-CoA desaturase (n-C16:0CoA -> n-C16:1CoA), ER membrane (No1)
   H+ [endoplasmic reticulum membrane] + palmitoyl-CoA [endoplasmic reticulum membrane] + oxygen [endoplasmic reticulum membrane] + NADH [endoplasmic reticulum membrane] + 0.00055556 prot_W0T4Z7 [cytoplasm] -> 2 H2O [endoplasmic reticulum membrane] + palmitoleoyl-CoA(4-) [endoplasmic reticulum membrane] + NAD [endoplasmic reticulum membrane]
   Genes: OLE1

90. B-hydroxyacyl-CoA dehydratase (trans-hexadec-2-enoyl-CoA) (reversible) (No1)
   H2O [endoplasmic reticulum membrane] + trans-hexadec-2-enoyl-CoA [endoplasmic reticulum membrane] + 1.382e-10 prot_W0T8S9 [cytoplasm] -> (S)-3-hydroxypalmitoyl-CoA [endoplasmic reticulum membrane]
   Genes: PHS1